Cutin, suberine and wax biosynthesis - Lycium barbarum (goji berry)
KEGG pathway lbb00073
Organism: Lycium barbarum (goji berry) (Eukaryotes > Plants > Eudicots > Nightshade family)
Derived from the reference map by orthology, which does not show that the pathway is active here.
Class: Metabolism > Lipid metabolism

[Reactions]
Long-chain aldehyde => Alkane. Long-chain aldehyde <=> Alkane + CO (R09466, EC 4.1.99.5). Catalysed by aldehyde decarbonylase: 132602876, 132603730, 132611441, 132611442, 132625599, 132633107, 132635292, 132645864, 132645865.
Long-chain acyl-CoA + Primary alcohol => Wax ester. Long-chain acyl-CoA + Long-chain alcohol <=> CoA + Wax ester (R13459, EC 2.3.1.75). Catalysed by long-chain-alcohol O-fatty-acyltransferase: 132616968, 132645965.
Hexadecanoic acid => 16-Hydroxypalmitate. Hexadecanoic acid + [Reduced NADPH---hemoprotein reductase] + Oxygen <=> 16-Hydroxypalmitate + [Oxidized NADPH---hemoprotein reductase] + H2O (R09451, EC 1.14.14.80, 1.14.-.-). Catalysed by fatty acid omega-hydroxylase: 132645567; long-chain fatty acid omega-monooxygenase: 132626085.
Feruloyl-CoA + 16-Hydroxypalmitate => 16-Feruloyloxypalmitate. Feruloyl-CoA + 16-Hydroxypalmitate <=> CoA + 16-Feruloyloxypalmitate (R09106, EC 2.3.1.188). Catalysed by omega-hydroxypalmitate O-feruloyl transferase: 132632293.
16-Hydroxypalmitate <=> 16-Oxopalmitate (R09448, EC 1.1.-.-). Catalysed by fatty acid omega-hydroxy dehydrogenase: 132633468, 132645623.
16-Hydroxypalmitate => 10,16-Dihydroxyhexadecanoic acid. 16-Hydroxypalmitate + NADPH + Oxygen + H+ <=> 10,16-Dihydroxyhexadecanoic acid + NADP+ + H2O (R09460, EC 1.14.-.-). Catalysed by cytochrome P450 family 77 subfamily A: 132613911, 132614729, 132623782, 132640096, 132640097.
(9Z)-Octadecenoic acid => 18-Hydroxyoleate. (9Z)-Octadecenoic acid + [Reduced NADPH---hemoprotein reductase] + Oxygen <=> 18-Hydroxyoleate + [Oxidized NADPH---hemoprotein reductase] + H2O (R09452, EC 1.14.14.80). Catalysed by long-chain fatty acid omega-monooxygenase: 132606058, 132606066; long-chain fatty acid omega-monooxygenase: 132626085.
18-Hydroxyoleate <=> 18-Oxooleate (R09455, EC 1.1.-.-). Catalysed by fatty acid omega-hydroxy dehydrogenase: 132633468, 132645623.
18-Hydroxyoleate => 9,10-Epoxy-18-hydroxystearate. 18-Hydroxyoleate + Lipid hydroperoxide <=> 9,10-Epoxy-18-hydroxystearate + Alcohol (R09463, EC 1.11.2.3). Catalysed by peroxygenase: 132604333, 132608972, 132614961, 132615187, 132625871, 132625872.
Docosanoic acid => 22-Hydroxydocosanoate. Docosanoic acid + NADPH + Oxygen + H+ <=> 22-Hydroxydocosanoate + NADP+ + H2O (R09454, EC 1.14.-.-). Catalysed by fatty acid omega-hydroxylase: 132624829.
22-Hydroxydocosanoate <=> 22-Oxodocosanoate (R09456, EC 1.1.-.-). Catalysed by fatty acid omega-hydroxy dehydrogenase: 132633468, 132645623.
(9Z)-Octadecenoic acid => 9,10-Epoxystearate. (9Z)-Octadecenoic acid + Lipid hydroperoxide <=> 9,10-Epoxystearate + Alcohol (R09462, EC 1.11.2.3). Catalysed by peroxygenase: 132604333, 132608972, 132614961, 132615187, 132625871, 132625872.
9,10-Epoxystearate => 9,10-Epoxy-18-hydroxystearate. 9,10-Epoxystearate + NADPH + Oxygen + H+ <=> 9,10-Epoxy-18-hydroxystearate + NADP+ + H2O (R09453, EC 1.14.-.-). Catalysed by fatty acid omega-hydroxylase: 132600581; fatty acid omega-hydroxylase: 132602792, 132602794, 132610662.
9,10-Dihydroxystearate => 9,10,18-Trihydroxystearate. 9,10-Dihydroxystearate + NADPH + Oxygen + H+ <=> 9,10,18-Trihydroxystearate + NADP+ + H2O (R09461, EC 1.14.-.-). Catalysed by fatty acid omega-hydroxylase: 132600581.
Long-chain acyl-CoA <=> Wax ester (R09474, EC 2.3.1.20). Catalysed by diacylglycerol/phytol O-acyltransferase: 132621533, 132645221, 132645223.
Long-chain acyl-CoA => Long-chain alcohol. Long-chain acyl-CoA + 2 NADPH + 2 H+ <=> Long-chain alcohol + 2 NADP+ + CoA (R10104, EC 1.2.1.84). Catalysed by alcohol-forming fatty acyl-CoA reductase: 132600570, 132600571, 132600573, 132604304, 132604319, 132607368, 132614447, 132629852, 132633630, 132633631, 132635698, 132644594, 132644598, 132644601.

[Compounds on the reference map, across all species]
Hexadecanoic acid; Long-chain alcohol; Feruloyl-CoA; Long-chain aldehyde; (9Z)-Octadecenoic acid; Alkane; Ketone; Secondary alcohol; Wax ester; Long-chain acyl-CoA; Docosanoic acid; 10,16-Dihydroxyhexadecanoic acid; 16-Feruloyloxypalmitate; 16-Hydroxypalmitate; 9,10-Epoxystearate; 16-Oxopalmitate; Hexadecanedioate; 18-Hydroxyoleate; 18-Oxooleate; Octadec-9-ene-1,18-dioic-acid; 9,10-Epoxy-18-hydroxystearate; 9,10,18-Trihydroxystearate; 9,10-Dihydroxystearate; 22-Hydroxydocosanoate; 22-Oxodocosanoate; Docosanedioate; Diketone

[Related pathways]
Fatty acid elongation; Phenylpropanoid biosynthesis; Biosynthesis of unsaturated fatty acids
